KDO(2)-lipid A biosynthesis in Salinihabitans flavidus

Class: Glycolipid biosynthesis. Proteins placed by automatic annotation (unreviewed entries).

Other members. Genes: acpP (SAMN04490248_10648, A0A1H8Q8N3)
